Inositol phosphate metabolism - Corynebacterium bovis
KEGG pathway cbov00562
Organism: Corynebacterium bovis (Prokaryotes > Bacteria > Actinomycetota > Corynebacterium)
Projected from a reference pathway through KEGG orthologs, so not all of it need apply to this organism.
Only part of this genome's gene assignments is listed here.
Class: Metabolism > Carbohydrate metabolism

Reactions:
- 1D-myo-Inositol 3-phosphate => myo-Inositol. 1D-myo-Inositol 3-phosphate + H2O <=> myo-Inositol + Orthophosphate (R01187, EC 3.1.3.25). Catalysed by myo-inositol-1(or 4)-monophosphatase: impA (CBOVI_06435).
- 1-Phosphatidyl-D-myo-inositol => Inositol 1-phosphate. 1-Phosphatidyl-D-myo-inositol + H2O <=> Inositol 1-phosphate + 1,2-Diacyl-sn-glycerol (R03332, EC 3.1.4.3). Catalysed by phospholipase C: plcN (CBOVI_07670).
- Inositol 1-phosphate => myo-Inositol. Inositol 1-phosphate + H2O <=> myo-Inositol + Orthophosphate (R01185, EC 3.1.3.25). Catalysed by myo-inositol-1(or 4)-monophosphatase: impA.
- Glycerone phosphate => D-Glyceraldehyde 3-phosphate. D-Glyceraldehyde 3-phosphate <=> Glycerone phosphate (R01015, EC 5.3.1.1). Catalysed by triosephosphate isomerase (TIM): tpiA (CBOVI_05470).
- 1D-myo-Inositol 3-phosphate => 1-Phosphatidyl-1D-myo-inositol 3-phosphate. 1D-myo-Inositol 3-phosphate + CDP-diacylglycerol <=> 1-Phosphatidyl-1D-myo-inositol 3-phosphate + CMP (R13328, EC 2.7.8.-). Catalysed by phosphatidylinositol phosphate synthase: pgsA2 (CBOVI_05105).
- myo-Inositol 4-phosphate => myo-Inositol. myo-Inositol 4-phosphate + H2O <=> myo-Inositol + Orthophosphate (R01186, EC 3.1.3.25). Catalysed by myo-inositol-1(or 4)-monophosphatase: impA.
- D-Glucose 6-phosphate <=> 1D-myo-Inositol 3-phosphate (R07324, EC 5.5.1.4). Catalysed by myo-inositol-1-phosphate synthase: ino1 (CBOVI_10400).
